One subsystem of AGORA2 Lachnospiraceae nov ERR2230114, a genome-scale metabolic model of Lachnospiraceae nov ERR2230114, version 2.01: 14 reactions and 16 genes.
Reactions are grouped by the subsystem they have in other AGORA2 strains.

1. Deoxyribokinase, EC 2.7.1.15
   ATP + 2-deoxy-D-ribose → 2-deoxy-D-ribose 5-phosphate(2-) + ADP + H+  (cytoplasm)
   Genes: ERR2230114.contigs.RAST.CDS.2400

2. 2-Deoxy-D-ribose-5-phosphate acetaldehyde-lyase, EC 4.1.2.4
   2-deoxy-D-ribose 5-phosphate(2-) ⇌ Acetaldehyde + Glyceraldehyde 3-phosphate  (cytoplasm)
   Genes: ERR2230114.contigs.RAST.CDS.1825

3. Transaldolase, EC 2.2.1.2
   Glyceraldehyde 3-phosphate + Sedoheptulose 7-phosphate ⇌ D-Erythrose 4-phosphate + D-Fructose 6-phosphate  (cytoplasm)
   Genes: ERR2230114.contigs.RAST.CDS.1891

4. Sedoheptulose 1,7-bisphosphate D-glyceraldehyde-3-phosphate-lyase, EC 4.1.2.13
   Sedoheptulose 1,7-bisphosphate ⇌ Dihydroxyacetone phosphate + D-Erythrose 4-phosphate  (cytoplasm)
   Genes: ERR2230114.contigs.RAST.CDS.2237

5. Transketolase, EC 2.2.1.1
   D-Erythrose 4-phosphate + D-xylulose 5-phosphate(2-) ⇌ D-Fructose 6-phosphate + Glyceraldehyde 3-phosphate  (cytoplasm)
   Genes: ERR2230114.contigs.RAST.CDS.2111 or ERR2230114.contigs.RAST.CDS.2110

6. Transketolase, EC 2.2.1.1
   alpha-D-Ribose 5-phosphate + D-xylulose 5-phosphate(2-) ⇌ Glyceraldehyde 3-phosphate + Sedoheptulose 7-phosphate  (cytoplasm)
   Genes: ERR2230114.contigs.RAST.CDS.2111 or ERR2230114.contigs.RAST.CDS.2110

7. ATPSedoheptulose 7-phosphate 1-phosphotransferase, EC 2.7.1.11
   ATP + Sedoheptulose 7-phosphate → ADP + H+ + Sedoheptulose 1,7-bisphosphate  (cytoplasm)
   Genes: ERR2230114.contigs.RAST.CDS.2233 or ERR2230114.contigs.RAST.CDS.1798

8. 2-Deoxy-D-Ribose 1-Phosphate 1, 5-Phosphomutase Ec:5.4.2.7
   2-Deoxy-D-ribose 1-phosphate ⇌ 2-deoxy-D-ribose 5-phosphate(2-)  (cytoplasm)
   Genes: ERR2230114.contigs.RAST.CDS.1756

9. D-Glucono-1,5-lactone lactonohydrolase, EC 3.1.1.17
   Gluconolactone + H2O ⇌ D-gluconate + H+  (cytoplasm)
   Genes: ERR2230114.contigs.RAST.CDS.81

10. Phosphopentomutase, EC 5.4.2.-, 5.4.2.2, 5.4.2.7
   alpha-D-Ribose 1-phosphate ⇌ alpha-D-Ribose 5-phosphate  (cytoplasm)
   Genes: ERR2230114.contigs.RAST.CDS.1756

11. Phosphoribosylpyrophosphate Synthetase, EC 2.7.6.1
   ATP + alpha-D-Ribose 5-phosphate ⇌ AMP + H+ + 5-Phospho-alpha-D-ribose 1-diphosphate  (cytoplasm)
   Genes: ERR2230114.contigs.RAST.CDS.1994

12. Ribose-5-Phosphate Isomerase, EC 5.3.1.6
   alpha-D-Ribose 5-phosphate ⇌ D-ribulose 5-phosphate(2-)  (cytoplasm)
   Genes: ERR2230114.contigs.RAST.CDS.1026 or ERR2230114.contigs.RAST.CDS.566 or ERR2230114.contigs.RAST.CDS.2402

13. Ribulose 5-Phosphate 3-Epimerase, EC 5.1.3.1
   D-ribulose 5-phosphate(2-) ⇌ D-xylulose 5-phosphate(2-)  (cytoplasm)
   Genes: ERR2230114.contigs.RAST.CDS.418 or ERR2230114.contigs.RAST.CDS.2393

14. Ribokinase, EC 2.7.1.15
   ATP + D-ribose → ADP + H+ + alpha-D-Ribose 5-phosphate  (cytoplasm)
   Genes: ERR2230114.contigs.RAST.CDS.2400

Subsystem: Pentose phosphate pathway